Gluconeogenesis in Daphnia lumholtzi

Class: Carbohydrate biosynthesis. Proteins placed by automatic annotation (unreviewed entries).

Member: triose-phosphate isomerase (EC 5.3.1.1). Genes: EOG090X0BSC (A0A4Y7M6T2)
  D-glyceraldehyde 3-phosphate = dihydroxyacetone phosphate [RHEA:18585]
